Organism: Chlamydomonas reinhardtii
Source: MapMan bin assignment (PLAZA 5.0)

Genes assigned to this bin (3):
- CHLRE_13g570900v5 (uncharacterized protein)
- CHLRE_05g232800v5 (uncharacterized protein)
- CHLRE_17g729950v5 (uncharacterized protein)

MapMan bin: Enzyme classification > EC_1 oxidoreductases > EC_1.8 oxidoreductase acting on sulfur group of donor
Identifier: 50.1.8
Parent bin: Enzyme classification > EC_1 oxidoreductases
